A KEGG organism pathway
Organism: Taeniopygia guttata (zebra finch) (Eukaryotes > Animals > Birds > Passeriformes)
Genes are placed on KEGG's reference pathway by orthology. The organism may not use every step.

Interactions and regulation (reference wiring, genes placed by orthology)
* CUBN binds AMN.
* Cyanocobalamin/Methylcobalamin/Cobamide coenzyme binds the complex of 100230622 [CBLIF] + CUBN.
* 100230622 [CBLIF] binds Cyanocobalamin/Methylcobalamin/Cobamide coenzyme.
* 100230622 [CBLIF] dissociates from Cyanocobalamin/Methylcobalamin/Cobamide coenzyme.
* Cyanocobalamin/Methylcobalamin/Cobamide coenzyme binds MMACHC.
* Retinol binds RBP2.

Genes
* LRAT (100224470): phosphatidylcholine-retinol O-acyltransferase [K00678; EC 2.3.1.135]
* BTD (100226458): biotinidase [K01435; EC 3.5.1.12]
* 100227445: multidrug resistance-associated protein 1 isoform X2 [K05665; EC 7.6.2.3]
* ABCD4 (100230547): ATP-binding cassette sub-family D member 4 isoform X1 [K05678; EC 7.6.2.8]
* APOA1 (105758816): apolipoprotein A-I precursor [K08757]
* APOA4 (115498323): apolipoprotein A-IV [K08760]
* SCARB1 (100222818): scavenger receptor class B member 1 isoform X1 [K13885]
* 100231740: pancreatic triacylglycerol lipase [K14073; EC 3.1.1.3]
* SLC5A6 (115494677): LOW QUALITY PROTEIN: sodium-dependent multivitamin transporter [K14386]
* APOB (100217931): apolipoprotein B-100 [K14462]
* 100223080: putative N-acetylated-alpha-linked acidic dipeptidase isoform X2 [K14592; EC 3.4.17.21]
* SLC19A1 (100226745): reduced folate transporter [K14609]
* 100227272: thiamine transporter 2-like isoform X2 [K14610]
* SLC19A2 (100228436): thiamine transporter 1 [K14610]
* SLC19A3 (100230080): thiamine transporter 2 [K14610]
* 100220534: solute carrier family 23 member 1 [K14611]
* SLC23A1 (100231186): solute carrier family 23 member 1 isoform X3 [K14611]
* SLC46A1 (100230017): proton-coupled folate transporter [K14613]
* 100230622: gastric intrinsic factor [K14615]
* CUBN (100227768): cubilin [K14616]
* LMBRD1 (100220167): LMBR1 domain-containing protein 1 [K14617]
* MMACHC (105759460): cyanocobalamin reductase (cyanide-eliminating) / alkylcobalamin dealkylase [K14618; EC 1.16.1.6, 2.5.1.151]
* SLC52A3 (100232480): solute carrier family 52, riboflavin transporter, member 3 [K14620]
* PLB1 (100232535): phospholipase B1, membrane-associated [K14621; EC 3.1.1.4, 3.1.1.5]
* RBP2 (100221460): retinol binding protein 2 [K14622]
* AMN (105759297): protein amnionless [K18259]

Name of this pathway: Vitamin digestion and absorption - Taeniopygia guttata (zebra finch)
KEGG pathway tgu04977
Class: Organismal Systems > Digestive system
